Organism: Porphyromonas crevioricanis. Proteins placed by automatic annotation (unreviewed entries).

Sub-pathway: 3-deoxy-D-manno-octulosonate from D-ribulose 5-phosphate
Step 2 of 3: 3-deoxy-8-phosphooctulonate synthase (EC 2.5.1.55). Genes: kdsA (NCTC12858_01512, A0A2X4PQ34)
  D-arabinose 5-phosphate + phosphoenolpyruvate + H2O = 3-deoxy-alpha-D-manno-2-octulosonate-8-phosphate + phosphate [RHEA:14053]

Pathway: 3-deoxy-D-manno-octulosonate biosynthesis (carbohydrate biosynthesis) in Porphyromonas crevioricanis.
